superpathway of fatty acid biosynthesis II (plant)

Organism: Quercus lobata
Source: ValleyoakCyc enzyme list, placed on PMN pathways by enzyme name (computationally predicted pathway/genome database)

Steps:
[fatty acid biosynthesis initiation I]
1. acetyl-CoA + a [carboxyl-carrier protein dimer]-N6-carboxybiotinyl-L-lysine => malonyl-CoA + a [biotin carboxyl-carrier-protein dimer]-N6-biotinyl-L-lysine (EC 2.1.3.15; RXN0-5055)
   no enzyme is linked to this step in the database
2. malonyl-CoA + a soluble [acyl-carrier protein] => coenzyme A + a malonyl-[acp] (EC 2.3.1.39; MALONYL-COA-ACP-TRANSACYL-RXN)
   enzyme: [acyl-carrier-protein] S-malonyltransferase, encoded by QL01P026440
3. acetyl-CoA + a malonyl-[acp] + H+ => an acetoacetyl-[acp] + coenzyme A + CO2 (EC 2.3.1.180; 2.3.1.180-RXN)
   enzyme: beta-ketoacyl-ACP synthase, encoded by QL06P053048, QL12P013407
[palmitate biosynthesis II (bacteria and plants)]
4. an acetoacetyl-[acp] + NADPH + H+ => a (3R)-3-hydroxybutanoyl-[acp] + NADP+ (EC 1.1.1.100; RXN-9514)
   no enzyme is linked to this step in the database
5. a (3R)-3-hydroxybutanoyl-[acp] => H2O + a (2E)-but-2-enoyl-[acp] (EC 4.2.1.59; 4.2.1.58-RXN)
   no enzyme is linked to this step in the database
6. a (2E)-but-2-enoyl-[acp] + NADH + H+ => a butanoyl-[acp] + NAD+ (EC 1.3.1.9; RXN-9657)
   no enzyme is linked to this step in the database
7. a butanoyl-[acp] + a malonyl-[acp] + H+ => a 3-oxohexanoyl-[acp] + CO2 + a soluble [acyl-carrier protein] (EC 2.3.1.179, 2.3.1.41; RXN-9516)
   no enzyme is linked to this step in the database
8. a 3-oxohexanoyl-[acp] + NADPH + H+ => a (3R)-3-hydroxyhexanoyl-[acp] + NADP+ (EC 1.1.1.100; RXN-9518)
   no enzyme is linked to this step in the database
9. a (3R)-3-hydroxyhexanoyl-[acp] => a (2E)-hex-2-enoyl-[acp] + H2O (EC 4.2.1.59; RXN-9520)
   no enzyme is linked to this step in the database
10. a (2E)-hex-2-enoyl-[acp] + NADH + H+ => a hexanoyl-[acp] + NAD+ (EC 1.3.1.9; RXN-9658)
   no enzyme is linked to this step in the database
11. a hexanoyl-[acp] + a malonyl-[acp] + H+ => a 3-oxooctanoyl-[acp] + CO2 + a soluble [acyl-carrier protein] (EC 2.3.1.179, 2.3.1.41; RXN-9523)
   no enzyme is linked to this step in the database
12. a 3-oxooctanoyl-[acp] + NADPH + H+ => a (3R)-3-hydroxyoctanoyl-[acp] + NADP+ (EC 1.1.1.100; RXN-9524)
   no enzyme is linked to this step in the database
13. a (3R)-3-hydroxyoctanoyl-[acp] => a (2E)-oct-2-enoyl-[acp] + H2O (EC 4.2.1.59; 4.2.1.59-RXN)
   no enzyme is linked to this step in the database
14. a (2E)-oct-2-enoyl-[acp] + NADH + H+ => an octanoyl-[acp] + NAD+ (EC 1.3.1.9; RXN-9659)
   no enzyme is linked to this step in the database
15. an octanoyl-[acp] + a malonyl-[acp] + H+ => a 3-oxodecanoyl-[acp] + CO2 + a soluble [acyl-carrier protein] (EC 2.3.1.179, 2.3.1.41; RXN-9527)
   no enzyme is linked to this step in the database
16. a 3-oxodecanoyl-[acp] + NADPH + H+ => a (3R)-3-hydroxydecanoyl-[acp] + NADP+ (EC 1.1.1.100; RXN-9528)
   no enzyme is linked to this step in the database
17. a (3R)-3-hydroxydecanoyl-[acp] => a (2E)-dec-2-enoyl-[acp] + H2O (EC 4.2.1.59; RXN-9655)
   no enzyme is linked to this step in the database
18. a (2E)-dec-2-enoyl-[acp] + NADH + H+ => a decanoyl-[acp] + NAD+ (EC 1.3.1.9; RXN-9660)
   no enzyme is linked to this step in the database
19. a decanoyl-[acp] + a malonyl-[acp] + H+ => a 3-oxododecanoyl-[acp] + CO2 + a soluble [acyl-carrier protein] (EC 2.3.1.179, 2.3.1.41; RXN-9531)
   no enzyme is linked to this step in the database
20. a 3-oxododecanoyl-[acp] + NADPH + H+ => a (3R)-3-hydroxydodecanoyl-[acp] + NADP+ (EC 1.1.1.100; RXN-9532)
   no enzyme is linked to this step in the database
21. a (3R)-3-hydroxydodecanoyl-[acp] => a (2E)-dodec-2-enoyl-[acp] + H2O (EC 4.2.1.59; RXN-9533)
   no enzyme is linked to this step in the database
22. a (2E)-dodec-2-enoyl-[acp] + NADH + H+ => a dodecanoyl-[acp] + NAD+ (EC 1.3.1.9; RXN-9661)
   no enzyme is linked to this step in the database
23. a dodecanoyl-[acp] + a malonyl-[acp] + H+ => a 3-oxotetradecanoyl-[acp] + CO2 + a soluble [acyl-carrier protein] (EC 2.3.1.41, 2.3.1.179; RXN-9535)
   no enzyme is linked to this step in the database
24. a 3-oxotetradecanoyl-[acp] + NADPH + H+ => a (3R)-3-hydroxytetradecanoyl-[acp] + NADP+ (EC 1.1.1.100; RXN-9536)
   no enzyme is linked to this step in the database
25. a (3R)-3-hydroxytetradecanoyl-[acp] => a (2E)-tetradec-2-enoyl-[acp] + H2O (EC 4.2.1.59; RXN-9537)
   no enzyme is linked to this step in the database
26. a (2E)-tetradec-2-enoyl-[acp] + NADH + H+ => a myristoyl-[acp] + NAD+ (EC 1.3.1.9; RXN-9662)
   no enzyme is linked to this step in the database
27. a myristoyl-[acp] + a malonyl-[acp] + H+ => a 3-oxohexadecanoyl-[acp] + CO2 + a soluble [acyl-carrier protein] (EC 2.3.1.179, 2.3.1.41; RXN-9539)
   no enzyme is linked to this step in the database
28. a 3-oxohexadecanoyl-[acp] + NADPH + H+ => a (3R)-3-hydroxyhexadecanoyl-[acp] + NADP+ (EC 1.1.1.100; RXN-9540)
   no enzyme is linked to this step in the database
29. a (3R)-3-hydroxyhexadecanoyl-[acp] => H2O + a (2E)-hexadec-2-enoyl-[acp] (EC 4.2.1.59; 4.2.1.61-RXN)
   no enzyme is linked to this step in the database
30. a (2E)-hexadec-2-enoyl-[acp] + NADH + H+ => a palmitoyl-[acp] + NAD+ (EC 1.3.1.9; RXN-9663)
   no enzyme is linked to this step in the database
31. a palmitoyl-[acp] + H2O => palmitate + a soluble [acyl-carrier protein] + H+ (EC 3.1.2.14; RXN-9549)
   no enzyme is linked to this step in the database
32. palmitate + coenzyme A + ATP => palmitoyl-CoA + diphosphate + AMP (EC 6.2.1.3; RXN-9623)
   enzyme: palmitate-CoA ligase, encoded by QL04P067622, QL06P003245, QL09P034905, QL09P044231, QL02P030738, QL11P039566, QL03P007090, QL12P018895
33. a dodecanoyl-[acp] + H2O => a soluble [acyl-carrier protein] + laurate + H+ (EC 3.1.2.21; 3.1.2.21-RXN)
   no enzyme is linked to this step in the database
   follows step 22
34. laurate + coenzyme A + ATP => lauroyl-CoA + diphosphate + AMP (EC 6.2.1.2, 6.2.1.3; RXN-16393)
   no enzyme is linked to this step in the database
[stearate biosynthesis II (bacteria and plants)]
35. a palmitoyl-[acp] + malonyl-CoA + H+ => a 3-oxooctadecanoyl-[acp] + CO2 + coenzyme A (EC 2.3.1.41; RXN-9632)
36. a 3-oxooctadecanoyl-[acp] + NADPH + H+ => a (3R)-3-hydroxyoctadecanoyl-[acp] + NADP+ (EC 1.1.1.100; RXN-9633)
37. a (3R)-3-hydroxyoctadecanoyl-[acp] => a (2E)-octadec-2-enoyl-[acp] + H2O (EC 4.2.1.59; RXN-9634)
38. a (2E)-octadec-2-enoyl-[acp] + NADH + H+ => a stearoyl-[acp] + NAD+ (EC 1.3.1.9; RXN-9635)
39. a stearoyl-[acp] + H2O => stearate + a soluble [acyl-carrier protein] + H+ (EC 3.1.2.14; RXN-9548)
40. stearate + coenzyme A + ATP => stearoyl-CoA + AMP + diphosphate (EC 6.2.1.3; RXN-16380)
[oleate biosynthesis I (plants)]
41. a stearoyl-[acp] + 2 reduced ferredoxin [iron-sulfur] cluster + dioxygen + 2 H+ => an oleoyl-[acp] + 2 oxidized ferredoxin [iron-sulfur] cluster + 2 H2O (EC 1.14.19.2; RXN-7903)
   enzyme: stearoyl-[acyl-carrier-protein] 9-desaturase, encoded by QL02P025336, QL10P016624, QL10P029761, QL10P056066, QL10P056089, QL10P056167, QL10P056189, QL10P056203, QL10P056259, QL02P083604
42. an oleoyl-[acp] + H2O => a soluble [acyl-carrier protein] + oleate + H+ (EC 3.1.2.14; 3.1.2.14-RXN)
   enzyme: Oleoyl-[acyl-carrier-protein] hydrolase, encoded by QL04P037034, QL05P025399, QL01P003068, QL10P002370, QL02P086318
43. oleate + coenzyme A + ATP => oleoyl-CoA + AMP + diphosphate (EC 6.2.1.3; RXN-9644)
   enzyme: acyl-CoA synthetase, encoded by QL04P067622, QL06P003245, QL09P034905, QL09P044231, QL02P030738, QL11P039566, QL03P007090, QL12P018895

Genes (26): EMB3147, QL06P053048, QL12P013407, LACS8, QL06P003245, LACS9, QL09P044231, LACS3, LACS2, LACS7, QL12P018895, FTM1, QL10P016624, QL10P029761, QL10P056066, QL10P056089, QL10P056167, QL10P056189, QL10P056203, QL10P056259, QL02P083604, QL04P037034, QL05P025399, QL01P003068, QL10P002370, FATB

Identifier: PWY-5156
Pathway class: Fatty Acid Biosynthesis
Sub-pathways: palmitate biosynthesis II (bacteria and plants); oleate biosynthesis I (plants); fatty acid biosynthesis initiation I
Evidence in the reference record: computational

Summary (from the reference record of this pathway):
Fatty acid biosynthesis in plants mainly occurs in plastids, although mitochondria are also capable to synthesize fatty acids[PMID 14660674]. The active sites for fatty acid biosynthesis are photosynthetic leaf mesophyll cells, seeds, and oil-accumulating fruits. In plants, the initial condensation of an acetyl group and a malonyl group to give rise to acetoacetyl-ACP is carried out by the condensing enzyme isoform KAS III. The enzyme specifically uses the substrates acetyl-CoA and malonyl-ACP. There is no evidence for the existence, or physiological significance if exists, of a bacterial version of the initial condensation reaction, which utilizes acetyl-ACP and malonyl-ACP[PMID 12624762]. Acetoacetyl-ACP (a beta-ketoacyl-ACP) then enters the elongation cycle, composed of four reactions. One cycle extends the chain length of an acyl-ACP by two carbon units using malonyl-ACP as the carbon donor. The condensing enzyme isoforms KASI and KASII are responsible for elongation steps from C4 to C16, and from C16 to C18, respectively. Unlike their bacterial counterparts, plants KAS I and KAS II do not accept unsaturated acyl-ACP substrates. In most plants, the primary products of the fatty acid elongation cycle are 16:0-ACP and 18:0-ACP. The first double bond is then introduced to 18:0-ACP by delta9 18:0-ACP desaturase, which is ubiquitous to all plants. Additional double bonds are inserted to oleate and palmitate after they are incorporated into lipids (glycolipid desaturation, phospholipid desaturation). Plants also contain very long-chain fatty acids (chain length larger than 18). The additional chain elongation occurs via the very long chain fatty acid biosynthesis pathway (very long chain fatty acid biosynthesis I) located in the ER. Free fatty acids are released from acyl-ACPs and are exported out of plastids.
